Displacement of DNA glycosylase by APEX1

Organism: Bos taurus
Source: Reactome R-BTA-110357

Inferred computationally, by protein orthology, from the curated human pathway; names of forms and residue numbers follow that pathway's proteins.

PMID: 9724657

Part of: Resolution of Abasic Sites (AP sites)

Steps (the source gives no order):

1. Displacement of MUTYH glycosylase by APEX1 at the AP site
APEX1 + MUTYH:AP-dsDNA -> APEX1:AP-dsDNA + MUTYH-3
Compartment: nucleoplasm
Where:
  MUTYH:AP-dsDNA = complex of Ghost homologue of AP-dsDNA, MUTYH-3
  APEX1:AP-dsDNA = complex of Ghost homologue of AP-dsDNA, APEX1
PMID: 11160897
Follows, from another pathway: Cleavage of adenine mispaired with 8-oxoguanine by MUTYH (in Cleavage of the damaged purine)
Leads on, in another pathway, to: APEX1 mediates endonucleolytic cleavage at the 5' side of the AP site (in Resolution of Abasic Sites (AP sites))

2. Displacement of SMUG1 glycosylase by APEX1 at the AP site
SMUG1:AP-dsDNA + APEX1 -> SMUG1 + APEX1:AP-dsDNA
Compartment: nucleoplasm
Where:
  SMUG1:AP-dsDNA = complex of SMUG1, Ghost homologue of AP-dsDNA
PMID: 17537817
Follows, from another pathway: Cleavage of uracil by SMUG1 glycosylase (in Cleavage of the damaged pyrimidine)
Leads on, in another pathway, to: APEX1 mediates endonucleolytic cleavage at the 5' side of the AP site (in Resolution of Abasic Sites (AP sites))

3. Displacement of TDG glycosylase by APEX1 at the AP site
TDG:AP-dsDNA + APEX1 -> TDG + APEX1:AP-dsDNA
Compartment: nucleoplasm
Where:
  TDG:AP-dsDNA = complex of Ghost homologue of AP-dsDNA, TDG
PMID: 15823533, 11889051, 18805789
Follows, from another pathway: Cleavage of uracil by TDG glycosylase (in Cleavage of the damaged pyrimidine); Cleavage of thymine by TDG glycosylase (in Cleavage of the damaged pyrimidine); Cleavage of ethenocytosine by TDG glycosylase (in Cleavage of the damaged pyrimidine)
Leads on, in another pathway, to: APEX1 mediates endonucleolytic cleavage at the 5' side of the AP site (in Resolution of Abasic Sites (AP sites))

4. Displacement of MBD4 glycosylase by APEX1 at the AP site
APEX1 + MBD4:CpG(AP)-dsDNA -> APEX1:AP-dsDNA + MBD4
Compartment: nucleoplasm
Where:
  MBD4:CpG(AP)-dsDNA = complex of Ghost homologue of AP-dsDNA, MBD4
PMID: 25086253
Follows, from another pathway: Cleavage of uracil by MBD4 glycosylase (in Cleavage of the damaged pyrimidine); Cleavage of thymine by MBD4 glycosylase (in Cleavage of the damaged pyrimidine)
Leads on, in another pathway, to: APEX1 mediates endonucleolytic cleavage at the 5' side of the AP site (in Resolution of Abasic Sites (AP sites))

5. Displacement of OGG1 glycosylase by APEX1 at the AP site
OGG1:AP-dsDNA + APEX1 -> OGG1(1-345) + APEX1:AP-dsDNA
Compartment: nucleoplasm
Where:
  OGG1:AP-dsDNA = complex of Ghost homologue of AP-dsDNA, OGG1(1-345)
PMID: 25086253, 11139613
Follows, from another pathway: Excision of 8-oxoguanine by OGG1 glycosylase (in Cleavage of the damaged purine); Excision of FapyG by OGG1 glycosylase (in Cleavage of the damaged pyrimidine)
Leads on, in another pathway, to: APEX1 mediates endonucleolytic cleavage at the 5' side of the AP site (in Resolution of Abasic Sites (AP sites))

6. Displacement of MPG glycosylase by APEX1 at the AP site
MPG:AP-dsDNA + APEX1 -> MPG + APEX1:AP-dsDNA
Compartment: nucleoplasm
Where:
  MPG:AP-dsDNA = complex of Ghost homologue of AP-dsDNA, MPG
PMID: 15713479
Follows, from another pathway: Cleavage of 3-methyladenine by MPG glycosylase (in Cleavage of the damaged purine); Cleavage of ethenoadenine by MPG glycosylase (in Cleavage of the damaged purine); Cleavage of hypoxanthine by MPG glycosylase (in Cleavage of the damaged purine)
Leads on, in another pathway, to: APEX1 mediates endonucleolytic cleavage at the 5' side of the AP site (in Resolution of Abasic Sites (AP sites))

7. Displacement of NTHL1 glycosylase by APEX1 at the AP site
APEX1 + NTHL1:AP-dsDNA -> APEX1:AP-dsDNA + NTHL1
Compartment: nucleoplasm
Where:
  NTHL1:AP-dsDNA = complex of Ghost homologue of AP-dsDNA, NTHL1
PMID: 12519758
Follows, from another pathway: Cleavage of thymine glycol by NTHL1 glycosylase (in Cleavage of the damaged pyrimidine); Cleavage of cytosine glycol by NTHL1 glycosylase (in Cleavage of the damaged pyrimidine); Cleavage of dihydrouracil by NTHL1 glycosylase (in Cleavage of the damaged pyrimidine); Cleavage of formamidopyrimidine (FapyA) by NTHL1 glycosylase (in Cleavage of the damaged pyrimidine)
Leads on, in another pathway, to: APEX1 mediates endonucleolytic cleavage at the 5' side of the AP site (in Resolution of Abasic Sites (AP sites))

Members (8): APEX1, MBD4, MPG, MUTYH, NTHL1, OGG1, SMUG1, TDG